Flavin biosynthesis

Organism: Arabidopsis lyrata
Source: Plant Reactome R-ALY-1119379; GO: FAD biosynthetic process (GO:0006747)

Inferred computationally, by protein orthology, from the curated rice pathway; names of forms and residue numbers follow that pathway's proteins.

Parent pathway: Cofactor biosyntheses

Steps in order:

Reaction 1: GTP cyclohydrolase II
Equation: 3 H2O + GTP -> 2,5-diamino-6-(ribosylamino)-4-(3H)-pyrimidinone 5'-phosphate + PPi + HCOOH
Takes place in: cytosol
Catalyst: GTP cyclohydrolase II, GTP cyclohydrolase II activity (EC 3.5.4.25)
Where:
  2,5-diamino-6-(ribosylamino)-4-(3H)-pyrimidinone 5'-phosphate = 2,5-diamino-4-hydroxy-6-(5-phosphoribosylamino)pyrimidine
  HCOOH = formate
  GTP cyclohydrolase II = any of Homologues of riboflavin biosynthesis protein ribAB (LOC_OS02G36340.1), LOC9302420
  Homologues of riboflavin biosynthesis protein ribAB (LOC_OS02G36340.1) = any of LOC9316511, LOC9302680
Followed by: step 2

Reaction 2: diaminohydroxyphosphoribosylaminopyrimidine deaminase
Equation: 2,5-diamino-6-(ribosylamino)-4-(3H)-pyrimidinone 5'-phosphate + H2O -> 5-amino-6-(5'-phosphoribosylamino)uracil + NH3
Takes place in: cytosol
Catalyst: LOC9305989, diaminohydroxyphosphoribosylaminopyrimidine deaminase activity (EC 3.5.4.26)
Where:
  5-amino-6-(5'-phosphoribosylamino)uracil = 5-amino-6-(5-phospho-beta-D-ribosylamino)uracil
Followed by: step 3

Reaction 3: 5-amino-6-(5-phosphoribosylamino)uracil reductase
Equation: 5-amino-6-(5'-phosphoribosylamino)uracil + NADPH + H+ -> 5-amino-6-(5'-phosphoribitylamino)uracil + NADP+
Takes place in: cytosol
Catalyst: LOC9305989, 5-amino-6-(5-phosphoribosylamino)uracil reductase activity (EC 1.1.1.193)
Where:
  5-amino-6-(5'-phosphoribitylamino)uracil = 5-amino-6-(5-phospho-D-ribitylamino)uracil

Reaction 4: riboflavin synthase
Equation: 6,7-dimethyl-8-(1-D-ribityl)lumazine -> 5-amino-6-ribitylamino-2,4(1H,3H)-pyrimidinedione + RIB
Takes place in: cytosol
Catalyst: LOC9318013, riboflavin synthase activity (EC 2.5.1.9)
Where:
  5-amino-6-ribitylamino-2,4(1H,3H)-pyrimidinedione = 5-amino-6-(D-ribitylamino)uracil
  RIB = riboflavin(1-)
Followed by: step 5

Reaction 5: riboflavin kinase
Equation: RIB + ATP -> FMN + ADP
Takes place in: cytosol
Catalyst: riboflavin kinase, riboflavin kinase activity (EC 2.7.1.26)
Where:
  riboflavin kinase = any of LOC9303918, Homologues of FAD synthetase (LOC_OS03G58710.1)
  Homologues of FAD synthetase (LOC_OS03G58710.1) = any of LOC9307391, LOC9308121
Followed by: step 6

Reaction 6: FAD synthetase
Equation: FMN + ATP -> FAD + PPi
Takes place in: cytosol
Catalyst: Homologues of FAD synthetase (LOC_OS03G58710.1), FMN adenylyltransferase activity (EC 2.7.7.2)

Participating genes (8): LOC9302420, LOC9302680, LOC9303918, LOC9305989, LOC9307391, LOC9308121, LOC9316511, LOC9318013